AMP biosynthesis via salvage pathway in Caballeronia insecticola

Class: Purine metabolism. Proteins placed by automatic annotation (unreviewed entries).

Sub-pathway: AMP from ADP
Step 1 of 1: adenylate kinase (EC 2.7.4.3). Genes: adk (BRPE64_ACDS22470, R4WXX9)
  AMP + ATP = 2 ADP [RHEA:12973]

Sub-pathway: AMP from adenine
Step 1 of 1: adenine phosphoribosyltransferase (EC 2.4.2.7). Genes: apt (BRPE64_ACDS02610, R4WMB9)
  AMP + diphosphate = 5-phospho-alpha-D-ribose 1-diphosphate + adenine [RHEA:16609]
